Organism: Bombus impatiens. Proteins placed by automatic annotation (unreviewed entries).

Sub-pathway: L-kynurenine from L-tryptophan
Step 1 of 2: tryptophan 2,3-dioxygenase (EC 1.13.11.11). Genes: LOC100750126 (A0A6P3DT92)
  L-tryptophan + O2 = N-formyl-L-kynurenine [RHEA:24536]

Pathway: L-tryptophan degradation via kynurenine pathway (amino-acid degradation) in Bombus impatiens.
